A KEGG organism pathway
Organism: Qipengyuania aurantiaca (Prokaryotes > Bacteria > Alphaproteobacteria > Qipengyuania)
Genes are placed on KEGG's reference pathway by orthology. The organism may not use every step.
Only part of this genome's gene assignments is listed here.

[Reaction sequence 1]
1. Propanoyl-CoA => (S)-Methylmalonyl-CoA. ATP + Propanoyl-CoA + HCO3- <=> ADP + Orthophosphate + (S)-Methylmalonyl-CoA (R01859, EC 6.4.1.3). Catalysed by propionyl-CoA carboxylase alpha subunit: K3148_10960; propionyl-CoA carboxylase beta subunit: K3148_10910.
2. (S)-Methylmalonyl-CoA <=> (R)-Methylmalonyl-CoA. (R)-Methylmalonyl-CoA <=> (S)-Methylmalonyl-CoA (R02765, EC 5.1.99.1). Catalysed by methylmalonyl-CoA/ethylmalonyl-CoA epimerase: mce (K3148_10915).
3. (R)-Methylmalonyl-CoA <=> Succinyl-CoA (R00833, EC 5.4.99.2). Catalysed by methylmalonyl-CoA mutase: scpA (K3148_10925).

[Reaction sequence 2 (genes listed for only part of it)]
1. L-Leucine <=> 4-Methyl-2-oxopentanoate. L-Leucine + 2-Oxoglutarate <=> 4-Methyl-2-oxopentanoate + L-Glutamate (R01090, EC 2.6.1.42). Catalysed by branched-chain amino acid aminotransferase: K3148_10895.
2. 4-Methyl-2-oxopentanoate + Enzyme N6-(lipoyl)lysine => [Dihydrolipoyllysine-residue (2-methylpropanoyl)transferase] S-(3-methylbutanoyl)dihydrolipoyllysine. 4-Methyl-2-oxopentanoate + Thiamin diphosphate <=> 3-Methyl-1-hydroxybutyl-ThPP + CO2 (R07601, EC 1.2.4.4). Catalysed by 2-oxoisovalerate dehydrogenase E1 component subunit alpha: K3148_00285; 2-oxoisovalerate dehydrogenase E1 component subunit beta: K3148_00280. Then: 3-Methyl-1-hydroxybutyl-ThPP + Enzyme N6-(lipoyl)lysine <=> [Dihydrolipoyllysine-residue (2-methylpropanoyl)transferase] S-(3-methylbutanoyl)dihydrolipoyllysine + Thiamin diphosphate (R07602, EC 1.2.4.4). Catalysed by 2-oxoisovalerate dehydrogenase E1 component subunit alpha: K3148_00285; 2-oxoisovalerate dehydrogenase E1 component subunit beta: K3148_00280.
3. [Dihydrolipoyllysine-residue (2-methylpropanoyl)transferase] S-(3-methylbutanoyl)dihydrolipoyllysine => 3-Methylbutanoyl-CoA + Enzyme N6-(dihydrolipoyl)lysine. 3-Methylbutanoyl-CoA + Enzyme N6-(dihydrolipoyl)lysine <=> CoA + [Dihydrolipoyllysine-residue (2-methylpropanoyl)transferase] S-(3-methylbutanoyl)dihydrolipoyllysine (R04097, EC 2.3.1.168). Catalysed by 2-oxoisovalerate dehydrogenase E2 component (dihydrolipoyl transacylase): K3148_00270.
4. Enzyme N6-(dihydrolipoyl)lysine => Enzyme N6-(lipoyl)lysine. Enzyme N6-(dihydrolipoyl)lysine + NAD+ <=> Enzyme N6-(lipoyl)lysine + NADH + H+ (R07618, EC 1.8.1.4). Catalysed by dihydrolipoyl dehydrogenase: lpdA (K3148_11355), lpdA (K3148_12315).
5. From the product of step 3: 3-Methylbutanoyl-CoA => 3-Methylcrotonyl-CoA. 3-Methylbutanoyl-CoA + FAD <=> 3-Methylcrotonyl-CoA + FADH2 (R04095, EC 1.3.8.4, 1.3.8.7). Catalysed by acyl-CoA dehydrogenase: K3148_03340, K3148_04205; isovaleryl-CoA dehydrogenase: K3148_06640.
6. 3-Methylcrotonyl-CoA => 3-Methylglutaconyl-CoA. ATP + 3-Methylcrotonyl-CoA + HCO3- <=> ADP + Orthophosphate + 3-Methylglutaconyl-CoA (R04138, EC 6.4.1.4). Catalysed by 3-methylcrotonyl-CoA carboxylase alpha subunit: K3148_02840; 3-methylcrotonyl-CoA carboxylase beta subunit: K3148_06630.
7. 3-Methylglutaconyl-CoA <=> (S)-3-Hydroxy-3-methylglutaryl-CoA. Reaction R02085.
8. (S)-3-Hydroxy-3-methylglutaryl-CoA => Acetoacetate. Reaction R01360.

[Further reactions]
- L-Leucine <=> 4-Methyl-2-oxopentanoate. L-Leucine + H2O + NAD+ <=> 4-Methyl-2-oxopentanoate + Ammonia + NADH + H+ (R01088, EC 1.4.1.9). Catalysed by leucine dehydrogenase: K3148_10635.
- 3-Methyl-2-oxobutanoic acid + Thiamin diphosphate => 2-Methyl-1-hydroxypropyl-ThPP. 3-Methyl-2-oxobutanoic acid + Thiamin diphosphate <=> 2-Methyl-1-hydroxypropyl-ThPP + CO2 (R07599, EC 1.2.4.4). Catalysed by 2-oxoisovalerate dehydrogenase E1 component subunit alpha: K3148_00285; 2-oxoisovalerate dehydrogenase E1 component subunit beta: K3148_00280.
- 2-Methyl-1-hydroxypropyl-ThPP + Enzyme N6-(lipoyl)lysine <=> [Dihydrolipoyllysine-residue (2-methylpropanoyl)transferase] S-(2-methylpropanoyl)dihydrolipoyllysine + Thiamin diphosphate (R07600, EC 1.2.4.4). Catalysed by 2-oxoisovalerate dehydrogenase E1 component subunit alpha: K3148_00285; 2-oxoisovalerate dehydrogenase E1 component subunit beta: K3148_00280.
- (S)-3-Methyl-2-oxopentanoic acid + Thiamin diphosphate => 2-Methyl-1-hydroxybutyl-ThPP. (S)-3-Methyl-2-oxopentanoic acid + Thiamin diphosphate <=> 2-Methyl-1-hydroxybutyl-ThPP + CO2 (R07603, EC 1.2.4.4). Catalysed by 2-oxoisovalerate dehydrogenase E1 component subunit alpha: K3148_00285; 2-oxoisovalerate dehydrogenase E1 component subunit beta: K3148_00280.
- Enzyme N6-(lipoyl)lysine + 2-Methyl-1-hydroxybutyl-ThPP => [Dihydrolipoyllysine-residue (2-methylpropanoyl)transferase] S-(2-methylbutanoyl)dihydrolipoyllysine + Thiamin diphosphate. 2-Methyl-1-hydroxybutyl-ThPP + Enzyme N6-(lipoyl)lysine <=> [Dihydrolipoyllysine-residue (2-methylpropanoyl)transferase] S-(2-methylbutanoyl)dihydrolipoyllysine + Thiamin diphosphate (R07604, EC 1.2.4.4). Catalysed by 2-oxoisovalerate dehydrogenase E1 component subunit alpha: K3148_00285; 2-oxoisovalerate dehydrogenase E1 component subunit beta: K3148_00280.
- [Dihydrolipoyllysine-residue (2-methylpropanoyl)transferase] S-(2-methylbutanoyl)dihydrolipoyllysine => (S)-2-Methylbutanoyl-CoA + Enzyme N6-(dihydrolipoyl)lysine. (S)-2-Methylbutanoyl-CoA + Enzyme N6-(dihydrolipoyl)lysine <=> CoA + [Dihydrolipoyllysine-residue (2-methylpropanoyl)transferase] S-(2-methylbutanoyl)dihydrolipoyllysine (R03174, EC 2.3.1.168). Catalysed by 2-oxoisovalerate dehydrogenase E2 component (dihydrolipoyl transacylase): K3148_00270.
- (S)-2-Methylbutanoyl-CoA => 2-Methylbut-2-enoyl-CoA. (S)-2-Methylbutanoyl-CoA + Acceptor <=> 2-Methylbut-2-enoyl-CoA + Reduced acceptor (R03172, EC 1.3.8.7). Catalysed by acyl-CoA dehydrogenase: K3148_03340, K3148_04205.
- 2-Methylbut-2-enoyl-CoA => (2S,3S)-3-Hydroxy-2-methylbutanoyl-CoA. (2S,3S)-3-Hydroxy-2-methylbutanoyl-CoA <=> 2-Methylbut-2-enoyl-CoA + H2O (R04204, EC 4.2.1.17). Catalysed by enoyl-CoA hydratase: K3148_02935.
- 2-Methylacetoacetyl-CoA => Propanoyl-CoA + Acetyl-CoA. Propanoyl-CoA + Acetyl-CoA <=> CoA + 2-Methylacetoacetyl-CoA (R00927, EC 2.3.1.16). Catalysed by acetyl-CoA acyltransferase: K3148_01960, K3148_06115.
- Acetyl-CoA <=> Acetoacetyl-CoA. 2 Acetyl-CoA <=> CoA + Acetoacetyl-CoA (R00238, EC 2.3.1.16, 2.3.1.9). Catalysed by acetyl-CoA C-acetyltransferase: K3148_01490, K3148_06860, K3148_10850, K3148_12770; acetyl-CoA acyltransferase: K3148_01960, K3148_06115.
- [Dihydrolipoyllysine-residue (2-methylpropanoyl)transferase] S-(2-methylpropanoyl)dihydrolipoyllysine => 2-Methylpropanoyl-CoA + Enzyme N6-(dihydrolipoyl)lysine. 2-Methylpropanoyl-CoA + Enzyme N6-(dihydrolipoyl)lysine <=> CoA + [Dihydrolipoyllysine-residue (2-methylpropanoyl)transferase] S-(2-methylpropanoyl)dihydrolipoyllysine (R02662, EC 2.3.1.168). Catalysed by 2-oxoisovalerate dehydrogenase E2 component (dihydrolipoyl transacylase): K3148_00270.
- 2-Methylpropanoyl-CoA => 2-Methylprop-2-enoyl-CoA. 2-Methylpropanoyl-CoA + Acceptor <=> 2-Methylprop-2-enoyl-CoA + Reduced acceptor (R02661, EC 1.3.8.7). Catalysed by acyl-CoA dehydrogenase: K3148_03340, K3148_04205.
- 2-Methylprop-2-enoyl-CoA => (S)-3-Hydroxyisobutyryl-CoA. 2-Methylprop-2-enoyl-CoA + H2O <=> (S)-3-Hydroxyisobutyryl-CoA (R04224, EC 4.2.1.17). Catalysed by enoyl-CoA hydratase: K3148_02935.
- (S)-3-Hydroxyisobutyrate <=> (S)-Methylmalonate semialdehyde. (S)-3-Hydroxyisobutyrate + NAD+ <=> (S)-Methylmalonate semialdehyde + NADH + H+ (R05066, EC 1.1.1.31). Catalysed by 3-hydroxyisobutyrate dehydrogenase: mmsB (K3148_02945).
- (S)-Methylmalonate semialdehyde => Methylmalonate. (S)-Methylmalonate semialdehyde + NAD+ + H2O <=> Methylmalonate + NADH + H+ (R03869, EC 1.2.1.3). Catalysed by aldehyde dehydrogenase (NAD+): K3148_07675.
- 3-Methylcrotonyl-CoA <=> 3-Hydroxyisovaleryl-CoA. 3-Hydroxyisovaleryl-CoA <=> 3-Methylcrotonyl-CoA + H2O (R04137, EC 4.2.1.17). Catalysed by enoyl-CoA hydratase: K3148_02935.
- Acetoacetate <=> Acetoacetyl-CoA. Succinyl-CoA + Acetoacetate <=> Succinate + Acetoacetyl-CoA (R00410, EC 2.8.3.5). Catalysed by 3-oxoacid CoA-transferase subunit A: K3148_04255; 3-oxoacid CoA-transferase subunit B: K3148_04270.
- L-Valine <=> 3-Methyl-2-oxobutanoic acid. L-Valine + 2-Oxoglutarate <=> 3-Methyl-2-oxobutanoic acid + L-Glutamate (R01214, EC 2.6.1.42). Catalysed by branched-chain amino acid aminotransferase: K3148_10895.
- L-Valine <=> 3-Methyl-2-oxobutanoic acid. L-Valine + H2O + NAD+ <=> 3-Methyl-2-oxobutanoic acid + Ammonia + NADH + H+ (R01434, EC 1.4.1.9). Catalysed by leucine dehydrogenase: K3148_10635.
- L-Isoleucine <=> (S)-3-Methyl-2-oxopentanoic acid. L-Isoleucine + 2-Oxoglutarate <=> (S)-3-Methyl-2-oxopentanoic acid + L-Glutamate (R02199, EC 2.6.1.42). Catalysed by branched-chain amino acid aminotransferase: K3148_10895.

The pathway described above: Valine, leucine and isoleucine degradation - Qipengyuania aurantiaca
KEGG pathway qar00280
Class: Metabolism > Amino acid metabolism

[Modules complete in this genome]
- Propanoyl-CoA metabolism, propanoyl-CoA => succinyl-CoA (M00741)
